Organism: Thermobacillus composti KWC4, genome GCF_000227705.2 (Bacilli); 8 of 12 orthologous groups of one pathway present.

- AtpA, FoF1-type ATP synthase, alpha subunit (COG0056; EC 7.1.2.2): THECO_RS18780 (WP_041853992.1, 502 aa)
- AtpD, FoF1-type ATP synthase, beta subunit (COG0055; EC 7.1.2.2): THECO_RS18770 (WP_015256585.1, 467 aa)
- AtpG, FoF1-type ATP synthase, gamma subunit (COG0224; EC 7.1.2.2): THECO_RS18775 (WP_015256586.1, 288 aa)
- AtpH, FoF1-type ATP synthase, delta subunit (COG0712; EC 7.1.2.2): THECO_RS18785 (WP_015256588.1, 179 aa)
- AtpC, FoF1-type ATP synthase, epsilon subunit (COG0355; EC 7.1.2.2): THECO_RS18765 (WP_015256584.1, 136 aa)
- AtpB, FoF1-type ATP synthase, membrane subunit a (COG0356; EC 7.1.2.2): THECO_RS18800 (WP_015256591.1, 254 aa)
- AtpF, FoF1-type ATP synthase, membrane subunit b or b' (COG0711; EC 7.1.2.2): THECO_RS18790 (WP_015256589.1, 161 aa)
- AtpE, FoF1-type ATP synthase, membrane subunit c/Archaeal/vacuolar-type H+-ATPase, subunit K (COG0636; EC 7.1.2.2): THECO_RS18795 (WP_015256590.1, 71 aa)
Not found in this genome: AtpI (COG3312), AtpZ (COG5336), Atp1 (COG5756), AtpR (COG5757)

Pathway or system: FoF1-type ATP synthase.
